Organism: Sporomusa ovata. Proteins placed by automatic annotation (unreviewed entries).

Member: acyl phosphate:glycerol-3-phosphate acyltransferase (EC 2.3.1.275). Genes: plsY (SpAn4DRAFT_0809, A0A0U1L3R0)
  an acyl phosphate + sn-glycerol 3-phosphate = a 1-acyl-sn-glycero-3-phosphate + phosphate [RHEA:34075]
Member: phosphate acyltransferase (EC 2.3.1.274). Genes: plsX (SpAn4DRAFT_3915, A0A0U1KVC4)
  a fatty acyl-[ACP] + phosphate = an acyl phosphate + holo-[ACP] [RHEA:42292]

Pathway: phospholipid metabolism (lipid metabolism) in Sporomusa ovata.
